# Bradi4g33740 targets

Organism: Brachypodium distachyon
Source: PlantRegMap
Method: promoter scan with the factor's binding motif, no further support

Genes with the motif in their promoter (261):
Bradi1g00266, Bradi2g24240, Bradi4g29600, Bradi1g01300, Bradi3g04147, Bradi4g28490, Bradi1g57770, Bradi5g09947, Bradi1g55514, Bradi1g01130, Bradi1g41693, Bradi3g06402, Bradi1g01000, Bradi4g25853, Bradi4g06873, Bradi4g44590, Bradi4g44596, Bradi3g52195, Bradi1g17990, Bradi2g08450, Bradi3g30370, Bradi2g10080, Bradi4g20781, Bradi1g32770, Bradi5g12150,
Bradi1g21635, Bradi4g26369, Bradi3g53797, Bradi4g31480, Bradi5g27057, Bradi4g23540, Bradi2g58602, Bradi4g30425, Bradi4g19610, Bradi1g02710, Bradi4g39887, Bradi3g27531, Bradi3g06940, Bradi2g39770, Bradi4g38932, Bradi2g38737, Bradi4g12800, Bradi1g58870, Bradi3g17920, Bradi1g53760, Bradi5g22151, Bradi4g28270, Bradi1g15730, Bradi1g27040, Bradi3g47280,
Bradi2g03960, Bradi3g53170, Bradi1g27516, Bradi5g23400, Bradi3g42760, Bradi2g39720, Bradi1g24775, Bradi3g15935, Bradi3g11930, Bradi1g28422, Bradi2g52803, Bradi1g29090, Bradi2g58140, Bradi3g10960, Bradi1g32912, Bradi3g11028, Bradi4g23620, Bradi1g00470, Bradi3g09017, Bradi3g45820, Bradi4g17327, Bradi1g69927, Bradi1g10550, Bradi4g34080, Bradi3g10422,
Bradi4g16260, Bradi3g08570, Bradi1g37390, Bradi2g06050, Bradi3g33996, Bradi4g04508, Bradi1g23490, Bradi1g35770, Bradi2g16170, Bradi4g40400, Bradi3g32040, Bradi1g72485, Bradi2g07710, Bradi3g08160, Bradi3g55930, Bradi2g33570, Bradi2g37996, Bradi3g03831, Bradi2g14835, Bradi2g53090, Bradi1g07650, Bradi5g14680, Bradi3g17796, Bradi5g22110, Bradi4g12840,
Bradi1g07170, Bradi1g34516, Bradi2g21951, Bradi3g40280, Bradi1g48240, Bradi4g39640, Bradi3g61220, Bradi5g18044, Bradi3g59470, Bradi4g44227, Bradi1g58340, Bradi4g32210, Bradi3g43735, Bradi1g61063, Bradi1g59990, Bradi4g06530, Bradi2g27172, Bradi1g09830, Bradi1g63605, Bradi3g10593, Bradi3g04090, Bradi3g19046, Bradi5g02490, Bradi1g62440, Bradi4g44810,
Bradi3g08770, Bradi3g53660, Bradi1g23940, Bradi4g18013, Bradi5g12307, Bradi3g28520, Bradi2g62515, Bradi4g30437, Bradi3g56040, Bradi2g41644, Bradi4g43465, Bradi4g38140, Bradi4g16286, Bradi4g01560, Bradi4g23585, Bradi4g38176, Bradi1g54605, Bradi2g49590, Bradi3g01412, Bradi4g02873, Bradi3g58150, Bradi4g10860, Bradi1g26277, Bradi1g32671, Bradi3g53100,
Bradi2g15127, Bradi1g29870, Bradi1g22431, Bradi1g49045, Bradi1g32452, Bradi1g38660, Bradi3g51910, Bradi4g00860, Bradi1g22250, Bradi4g26150, Bradi1g47175, Bradi1g29800, Bradi3g53040, Bradi4g36430, Bradi2g21155, Bradi2g12497, Bradi3g50435, Bradi5g18040, Bradi1g56080, Bradi2g09850, Bradi1g49720, Bradi3g07405, Bradi3g44000, Bradi1g58080, Bradi3g48647,
Bradi1g56922, Bradi3g52710, Bradi1g32710, Bradi5g04030, Bradi1g31491, Bradi1g28790, Bradi3g06620, Bradi2g08300, Bradi1g22940, Bradi2g62532, Bradi3g23367, Bradi3g55970, Bradi1g05690, Bradi4g02996, Bradi1g73145, Bradi2g54880, Bradi3g31370, Bradi3g53696, Bradi3g30187, Bradi2g23413, Bradi1g76950, Bradi3g26636, Bradi3g00350, Bradi2g01050, Bradi3g23220,
Bradi1g29730, Bradi1g78063, Bradi4g41870, Bradi3g53350, Bradi5g25157, Bradi3g47385, Bradi1g12630, Bradi4g09671, Bradi2g25533, Bradi4g44130, Bradi4g19634, Bradi1g64860, Bradi4g29283, Bradi4g07820, Bradi1g42410, Bradi1g46330, Bradi1g34030, Bradi5g22117, Bradi3g55960, Bradi5g18373, Bradi3g01390, Bradi3g01894, Bradi1g29812, Bradi1g28795, Bradi4g13490,
Bradi2g54540, Bradi2g34620, Bradi4g10675, Bradi4g27002, Bradi4g44941, Bradi1g31910, Bradi2g07110, Bradi4g44950, Bradi2g36871, Bradi4g33133, Bradi5g16660, Bradi2g19572, Bradi2g17280, Bradi4g38660, Bradi1g42830, Bradi3g00624, Bradi4g15710, Bradi4g30647, Bradi2g12255, Bradi3g10127, Bradi4g35270, Bradi1g20260, Bradi1g09160, Bradi4g10055, Bradi5g19380,
Bradi1g49570, Bradi3g10510, Bradi5g13850, Bradi1g20390, Bradi2g19250, Bradi1g46747, Bradi2g35384, Bradi4g24867, Bradi2g06340, Bradi2g41470, Bradi4g23654
